Porphyrin metabolism - Kordia antarctica
KEGG pathway kan00860
Organism: Kordia antarctica (Prokaryotes > Bacteria > Bacteroidota > Kordia)
Derived from the reference map by orthology, which does not show that the pathway is active here.
Class: Metabolism > Metabolism of cofactors and vitamins

[Heme biosynthesis, plants and bacteria, glutamate => heme (module M00121, complete in this genome)]
(1) L-Glutamate => L-Glutamyl-tRNA(Glu). tRNA(Glu) + L-Glutamate + ATP <=> L-Glutamyl-tRNA(Glu) + Diphosphate + AMP (R05578, EC 6.1.1.17). Catalysed by glutamyl-tRNA synthetase: gltX (IMCC3317_29310).
(2) L-Glutamyl-tRNA(Glu) => (S)-4-Amino-5-oxopentanoate. L-Glutamyl-tRNA(Glu) + NADPH + H+ <=> (S)-4-Amino-5-oxopentanoate + tRNA(Glu) + NADP+ (R04109, EC 1.2.1.70). Catalysed by glutamyl-tRNA reductase: hemA (IMCC3317_27130).
(3) (S)-4-Amino-5-oxopentanoate => 5-Aminolevulinate. 5-Aminolevulinate <=> (S)-4-Amino-5-oxopentanoate (R02272, EC 5.4.3.8). Catalysed by glutamate-1-semialdehyde 2,1-aminomutase: hemL_1 (IMCC3317_14610), hemL_2 (IMCC3317_21380).
(4) 5-Aminolevulinate => Porphobilinogen. 2 5-Aminolevulinate <=> Porphobilinogen + 2 H2O (R00036, EC 4.2.1.24). Catalysed by porphobilinogen synthase: hemB (IMCC3317_27330).
(5) Porphobilinogen => Hydroxymethylbilane. 4 Porphobilinogen + H2O <=> Hydroxymethylbilane + 4 Ammonia (R00084, EC 2.5.1.61). Catalysed by hydroxymethylbilane synthase: hemC (IMCC3317_27140).
(6) Hydroxymethylbilane => Uroporphyrinogen III. Hydroxymethylbilane <=> Uroporphyrinogen III + H2O (R03165, EC 4.2.1.75). Catalysed by uroporphyrinogen-III synthase: IMCC3317_25120.
(7) Uroporphyrinogen III => Coproporphyrinogen III. Uroporphyrinogen III <=> Coproporphyrinogen III + 4 CO2 (R03197, EC 4.1.1.37). Catalysed by uroporphyrinogen decarboxylase: hemE (IMCC3317_27150).
(8) Coproporphyrinogen III => Protoporphyrinogen IX. Coproporphyrinogen III + Oxygen <=> Protoporphyrinogen IX + 2 CO2 + 2 H2O (R03220, EC 1.3.3.3). Catalysed by coproporphyrinogen III oxidase: hemF (IMCC3317_27260).
(9) Protoporphyrinogen IX => Protoporphyrin. Protoporphyrinogen IX + 3 Acceptor <=> Protoporphyrin + 3 Reduced acceptor (R12605, EC 1.3.99.-). Catalysed by protoporphyrinogen IX oxidase: IMCC3317_27060.
(10) Protoporphyrin => Heme. Protoporphyrin + Fe2+ <=> Heme + 2 H+ (R00310, EC 4.98.1.1). Catalysed by protoporphyrin/coproporphyrin ferrochelatase: hemH (IMCC3317_27090).

[Siroheme biosynthesis, glutamyl-tRNA => siroheme (module M00846, partly present)]
(1) L-Glutamyl-tRNA(Glu) => (S)-4-Amino-5-oxopentanoate. Reaction R04109 (hemA), as in step 2 of module M00121.
(2) (S)-4-Amino-5-oxopentanoate => 5-Aminolevulinate. Reaction R02272 (hemL_1, hemL_2), as in step 3 of module M00121.
(3) 5-Aminolevulinate => Porphobilinogen. Reaction R00036 (hemB), as in step 4 of module M00121.
(4) Porphobilinogen => Hydroxymethylbilane. Reaction R00084 (hemC), as in step 5 of module M00121.
(5) Hydroxymethylbilane => Uroporphyrinogen III. Reaction R03165 (IMCC3317_25120), as in step 6 of module M00121.
(6) Uroporphyrinogen III => Precorrin 2. 2 S-Adenosyl-L-methionine + Uroporphyrinogen III <=> 2 S-Adenosyl-L-homocysteine + Precorrin 2 (R03194, EC 2.1.1.107). Catalysed by uroporphyrin-III C-methyltransferase: nasF (IMCC3317_37360).
(7) Precorrin 2 => Sirohydrochlorin. Precorrin 2 + NAD+ <=> Sirohydrochlorin + NADH + H+ (R03947, EC 1.3.1.76). Catalysed by precorrin-2 dehydrogenase: cysG (IMCC3317_37370).
(8) Sirohydrochlorin => Siroheme. Reaction R02864. No gene is listed for this step.

[Further reactions]
- Cob(II)yrinate a,c diamide => Adenosyl cobyrinate a,c diamide. 2 ATP + 2 Cob(II)yrinate a,c diamide + [Reduced NADPH---hemoprotein reductase] <=> 2 Triphosphate + 2 Adenosyl cobyrinate a,c diamide + [Oxidized NADPH---hemoprotein reductase] (R12184, EC 2.5.1.17). Catalysed by cob(I)alamin adenosyltransferase: yvqK (IMCC3317_06020).
- Coproporphyrin III => Fe-coproporphyrin III. Fe-coproporphyrin III + 2 H+ <=> Coproporphyrin III + Fe2+ (R11329, EC 4.99.1.9). Catalysed by protoporphyrin/coproporphyrin ferrochelatase: hemH.
- Cob(I)yrinate a,c diamide => Adenosyl cobyrinate a,c diamide. Cob(I)yrinate a,c diamide + ATP <=> Adenosyl cobyrinate a,c diamide + Triphosphate (R05220, EC 2.5.1.17). Catalysed by cob(I)alamin adenosyltransferase: yvqK.
- Uroporphyrinogen I => Coproporphyrinogen I. Uroporphyrinogen I <=> Coproporphyrinogen I + 4 CO2 (R04972, EC 4.1.1.37). Catalysed by uroporphyrinogen decarboxylase: hemE.
- Protoporphyrin => Magnesium protoporphyrin. ATP + Protoporphyrin + Magnesium cation + H2O <=> ADP + Orthophosphate + Magnesium protoporphyrin + 2 H+ (R03877, EC 6.6.1.1). Catalysed by magnesium chelatase subunit I: IMCC3317_11670.
- Heme => Heme O. Heme + H2O + trans,trans-Farnesyl diphosphate <=> Heme O + Diphosphate (R07411, EC 2.5.1.141). Catalysed by heme o synthase: ctaB1 (IMCC3317_35690).
- Heme O => Heme A. Heme O + H2O + 2 Acceptor <=> Heme A + 2 Reduced acceptor (R07412, EC 1.17.99.9). Catalysed by heme a synthase: ctaA (IMCC3317_43610).
- Cob(I)alamin => Cobamide coenzyme. ATP + Cob(I)alamin <=> Triphosphate + Cobamide coenzyme (R01492, EC 2.5.1.17). Catalysed by cob(I)alamin adenosyltransferase: yvqK.
- Cobinamide => Adenosyl cobinamide. ATP + Cobinamide <=> Triphosphate + Adenosyl cobinamide (R07268, EC 2.5.1.17). Catalysed by cob(I)alamin adenosyltransferase: yvqK.

[Modules complete in this genome]
- Heme biosynthesis, plants and bacteria, glutamate => heme (M00121)
